Pathway: Quorum sensing - Erysipelothrix larvae
KEGG pathway erl02024
Organism: Erysipelothrix larvae (Prokaryotes > Bacteria > other Bacillota > Erysipelothrix)
Derived from the reference map by orthology, which does not show that the pathway is active here.
Class: Cellular Processes > Cellular community - prokaryotes

Quorum sensing (QS) is a regulatory system that allows bacteria to share information about cell density and adjust gene expression accordingly. All QS bacteria produce and release chemical signal molecules called autoinducers (AIs) that increase in concentration as a function of cell density. The most commonly studied AIs belong to one of the following three categories: acylated homoserine lactones, also referred to as AI-1, used by Gram-negative bacteria; peptide signals, used by Gram-positive bacteria; and AI-2, used by both Gram-negative and Gram-positive bacteria. QS can be divided into at least 4 steps: production of AIs by the bacterial cell; release of AIs, either actively or passively, into the surrounding environment; recognition of AIs by specific receptors; and leading to changes in gene regulation once they exceed a threshold concentration. The processes controlled by QS include virulence, competence, conjugation, antibiotic production, motility, sporulation, and biofilm formation.

Genes
- AOC36_05655: spermidine/putrescine ABC transporter substrate-binding protein [K02055]
- AOC36_05645: spermidine/putrescine ABC transporter ATP-binding protein [K02053]
- AOC36_05640: spermidine/putrescine ABC transporter permease [K02054]
- AOC36_05650: spermidine/putrescine ABC transporter ATP-binding protein [K02052]
- AOC36_05260: hypothetical protein [K01999]
- AOC36_05255: ABC transporter permease [K01997]
- AOC36_05250: branched-chain amino acid ABC transporter permease [K01998]
- AOC36_05245: ABC transporter ATP-binding protein [K01995]
- AOC36_05240: ABC transporter ATP-binding protein [K01996]
- AOC36_03610: hypothetical protein [K07813]
- AOC36_00995: hypothetical protein [K15580]
- AOC36_01000: peptide ABC transporter permease [K15581]
- AOC36_01005: peptide ABC transporter permease [K15582]
- AOC36_01010: peptide ABC transporter ATP-binding protein [K15583]
- AOC36_01015: peptide ABC transporter ATP-binding protein [K10823]
- AOC36_00465: hypothetical protein [K20373]
- AOC36_03905: hypothetical protein [K02035]
- AOC36_03910: diguanylate cyclase [K02033]
- AOC36_03915: peptide ABC transporter permease [K02034]
- AOC36_03925: dipeptide/oligopeptide/nickel ABC transporter ATP-binding protein [K02031]
- AOC36_03920: ABC transporter [K02032]
- AOC36_11615: hypothetical protein [K03217]
- AOC36_01625: preprotein translocase subunit SecE [K03073]
- AOC36_01825: preprotein translocase subunit SecG [K03075]
- AOC36_06105: preprotein translocase subunit SecY [K03076]
- AOC36_00395: preprotein translocase subunit SecA [K03070; EC 7.4.2.8]
- AOC36_04705: signal recognition particle-docking protein FtsY [K03110]
- AOC36_05810: signal recognition particle [K03106; EC 3.6.5.4]
